# Wnt signaling pathway - Tympanuchus pallidicinctus (lesser prairie-chicken)
KEGG pathway tpai04310
Organism: Tympanuchus pallidicinctus (lesser prairie-chicken) (Eukaryotes > Animals > Birds > Galliformes)
The steps and any description are KEGG's general ones. This genome's genes are matched to them by orthology.
Class: Environmental Information Processing > Signal transduction

Wnt proteins are secreted morphogens that are required for basic developmental processes, such as cell-fate specification, progenitor-cell proliferation and the control of asymmetric cell division, in many different species and organs. There are at least three different Wnt pathways: the canonical pathway, the planar cell polarity (PCP) pathway and the Wnt/Ca2+ pathway. In the canonical Wnt pathway, the major effect of Wnt ligand binding to its receptor is the stabilization of cytoplasmic beta-catenin through inhibition of the bea-catenin degradation complex. Beta-catenin is then free to enter the nucleus and activate Wnt-regulated genes through its interaction with TCF (T-cell factor) family transcription factors and concomitant recruitment of coactivators. Planar cell polarity (PCP) signaling leads to the activation of the small GTPases RHOA (RAS homologue gene-family member A) and RAC1, which activate the stress kinase JNK (Jun N-terminal kinase) and ROCK (RHO-associated coiled-coil-containing protein kinase 1) and leads to remodelling of the cytoskeleton and changes in cell adhesion and motility. WNT-Ca2+ signalling is mediated through G proteins and phospholipases and leads to transient increases in cytoplasmic free calcium that subsequently activate the kinase PKC (protein kinase C) and CAMKII (calcium calmodulin mediated kinase II) and the phosphatase calcineurin.

## Interactions and regulation (reference wiring, genes placed by orthology)
* Key: -> activation, -| inhibition, => induced expression, =| repressed expression, --- binding, -+- dissociation, ..> indirect effect, -/- lost interaction, ... state change.
* RSPO1 group (RSPO1, RSPO2, RSPO3, RSPO4) is linked to LGR4/LGR5/LGR6 (relation type not given)
* RSPO1 group -| RNF43; ZNRF3
* ZNRF3 -| FZD2 group (FZD2, FZD3, FZD4, FZD5, FZD8, FZD6, FZD7, FZD1, FZD9, FZD10)
* FZD2 group ..> DVL3/DVL1
* DVL3/DVL1 -| GSK3B
* DVL3/DVL1 --- CSNK2A1/CSNK2A2
* GSK3B --- 128091387 [FRAT2]
* GSK3B -| CTNNB1 (phosphorylation)
* 128091387 [FRAT2] --- DVL3/DVL1
* CTNNB1 -> TCF7 group (TCF7, TCF7L1, TCF7L2, LEF1)
* TCF7 group => MYC; JUN; CCND1/CCND2/CCND3; PPARD; MMP7
* RNF43 -| FZD2 group
* CER1 -| WNT2 group (WNT2, WNT2B, WNT3A, WNT3, WNT4, WNT5B, WNT5A, WNT6, WNT7A, WNT7B, WNT8B, WNT8A, WNT9A, WNT9B, WNT10A, WNT11, WNT16, 128076080 [WNT11])
* WNT2 group -> FZD2 group; LRP6/LRP5
* LRP6/LRP5 --- FZD2 group
* NOTUM -| WNT2 group
* SERPINF1 -| LRP6/LRP5
* SFRP1 group (SFRP1, SFRP2, FRZB, SFRP4, SFRP5) -| WNT2 group; FZD2 group
* CXXC4 -| DVL3/DVL1
* PRKACB --- PSEN1
* PRKACB -| GSK3B
* PRKACB phosphorylates CTNNB1
* PSEN1 -> CTNNB1
* CSNK1A1 --- AXIN1/AXIN2; CTNNB1
* AXIN1/AXIN2 --- CSNK1E; DVL3/DVL1; GSK3B; APC2/APC; CTNNB1
* APC2/APC --- CTNNB1; DVL3/DVL1
* LZTS2 -| CTNNB1
* MAP3K7 phosphorylates NLK
* NLK -| TCF7 group (phosphorylation)
* SIRT1 -| CTNNB1
* RUVBL1 --- TCF7 group; CTNNB1
* 128074252 [SMAD4]/128090580 [SMAD4] -> TCF7 group
* EP300/CREBBP --- TCF7 group
* WIF1 -| WNT2 group
* DKK1/DKK2 -| LRP6/LRP5
* SOST -| LRP6/LRP5
* BAMBI -> LRP6/LRP5; FZD2 group (binding/association)
* BAMBI -> DVL3/DVL1
* APCDD1L/APCDD1 -| WNT2 group; LRP6/LRP5
* NKD1 -> DVL3/DVL1
* NKD1 -| DVL3/DVL1
* DVL3/DVL1 ..> RAC1/RAC2/RAC3
* DVL3/DVL1 --- VANGL1/VANGL2; PRICKLE1/PRICKLE2
* PRICKLE1/PRICKLE2 --- VANGL1/VANGL2
* RAC1/RAC2/RAC3 -> MAPK8/MAPK10/MAPK9
* SENP2 -| DVL3/DVL1
* APC2/APC --- SKP1
* SKP1 --- TBL1X/TBL1XR1
* TBL1X/TBL1XR1 --- APC2/APC
* TBL1X/TBL1XR1 ubiquitinates CTNNB1
* SIAH1 --- CACYBP; CTNNB1
* CACYBP --- SKP1
* BTRC/FBXW11 ubiquitinates CTNNB1
* BTRC/FBXW11 --- SKP1
* SKP1 --- CUL1
* CUL1 --- RBX1
* CTNNBIP1 -| CTNNB1
* 128090702 [SOX17]/128090703 [SOX17] -| TCF7 group
* CTBP2/CTBP1/128083801 [CTBP] -| TCF7 group
* TLE3 group (TLE3, TLE1, TLE4, 128073677 [GRO], 128090356 [GRO]) -| TCF7 group
* CTNND2 -| TCF7 group
* RHOA ..> MAPK8/MAPK10/MAPK9
* RHOA -+- DAAM2/DAAM1
* RHOA -> ROCK2
* DAAM2/DAAM1 --- DVL3/DVL1
* WNT11/128076080 [WNT11] -> FZD2 group
* FZD2 group --- GPC4; ROR1/ROR2; RYK
* INVS --- DVL3/DVL1
* WNT5B/WNT5A -> FZD2 group
* FZD2 group ..> PLCB1/PLCB2/PLCB4
* PLCB1/PLCB2/PLCB4 is linked to CAMK2G group (CAMK2G, CAMK2D, CAMK2A, CAMK2B), PPP3CB group (PPP3CB, PPP3CA, PPP3CC, PPP3R1) and PRKCA via Calcium cation

## Genes
* WNT2 (128073808): protein Wnt-2 [K00182]
* WNT2B (128088015): protein Wnt-2b [K00182]
* WNT3A (128086435): protein Wnt-3a [K00312]
* WNT3 (128088743): proto-oncogene Wnt-3 [K00312]
* WNT4 (128085111): protein Wnt-4 isoform X1 [K00408]
* WNT5B (128073135): protein Wnt-5b [K00444]
* WNT5A (128078522): protein Wnt-5a isoform X1 [K00444]
* WNT6 (128077166): protein Wnt-6 isoform X1 [K00445]
* WNT7A (128078543): protein Wnt-7a [K00572]
* WNT7B (128084452): protein Wnt-7b [K00572]
* WNT8B (128077849): protein Wnt-8b [K00714]
* WNT8A (128083947): protein Wnt-8a [K00714]
* WNT9A (128086434): protein Wnt-9a [K01064]
* WNT9B (128088752): protein Wnt-9b [K01064]
* WNT10A (128076919): protein Wnt-10a [K01357]
* WNT11 (128074905): protein Wnt-11 isoform X1 [K01384]
* 128076080: protein Wnt-11b-like [K01384]
* WNT16 (128073736): protein Wnt-16 [K01558]
* CER1 (128089406): cerberus [K01645]
* NOTUM (128083197): palmitoleoyl-protein carboxylesterase NOTUM [K19882; EC 3.1.1.98]
* WIF1 (128073712): wnt inhibitory factor 1 [K01691]
* SOST (128091771): sclerostin isoform X1 [K16834]
* DKK1 (128077933): dickkopf-related protein 1 [K02165]
* DKK2 (128079996): dickkopf-related protein 2 isoform X1 [K02165]
* SERPINF1 (128083330): pigment epithelium-derived factor [K19614]
* SFRP1 (128089971): secreted frizzled-related protein 1 [K02166]
* SFRP2 (128084382): secreted frizzled-related protein 2 [K02176]
* FRZB (128077249): secreted frizzled-related protein 3 [K25481]
* SFRP4 (128086829): secreted frizzled-related protein 4 [K02185]
* SFRP5 (128077836): secreted frizzled-related protein 5 [K02222]
* RSPO1 (128088356): R-spondin-1 isoform X1 [K19471]
* RSPO2 (128091360): R-spondin-2 isoform X1 [K23097]
* RSPO3 (128078068): R-spondin-3 [K23098]
* RSPO4 (128080961): R-spondin-4 isoform X1 [K23099]
* LGR4 (128085292): leucine-rich repeat-containing G-protein coupled receptor 4 [K04309]
* LGR5 (128073794): leucine-rich repeat-containing G-protein coupled receptor 5 [K04308]
* LGR6 (128090279): leucine-rich repeat-containing G-protein coupled receptor 6 [K08399]
* RNF43 (128083471): E3 ubiquitin-protein ligase RNF43 [K15694; EC 2.3.2.27]
* ZNRF3 (128083871): E3 ubiquitin-protein ligase ZNRF3 [K16273; EC 2.3.2.27]
* FZD7 (128077298): frizzled-7 [K02432]
* FZD1 (128086335): frizzled-1 [K02432]
* FZD2 (128088823): frizzled-2 [K02235]
* FZD3 (128085115): frizzled-3 isoform X1 [K02329]
* FZD4 (128074265): frizzled-4 [K02354]
* FZD5 (128077263): frizzled-5 [K02375]
* FZD8 (128085458): frizzled-8 [K02375]
* FZD6 (128091518): frizzled-6 [K02376]
* FZD9 (128083614): frizzled-9 [K02842]
* FZD10 (128084735): frizzled-10 [K02842]
* LRP6 (128084427): low-density lipoprotein receptor-related protein 6 isoform X1 [K03068]
* LRP5 (128086356): low-density lipoprotein receptor-related protein 5 isoform X1 [K03068]
* BAMBI (128086467): BMP and activin membrane-bound inhibitor homolog isoform X1 [K10162]
* APCDD1L (128081135): protein APCDD1-like [K25812]
* APCDD1 (128090904): protein APCDD1 [K25812]
* CSNK1E (128073523): casein kinase I [K08960; EC 2.7.11.1]
* CCDC88C (128085979): protein Daple isoform X1 [K25811]
* DVL3 (128081959): segment polarity protein dishevelled homolog DVL-3 isoform X1 [K02353]
* DVL1 (128085073): segment polarity protein dishevelled homolog DVL-1 isoform X1 [K02353]
* 128091387: GSK-3-binding protein-like [K03096]
* CSNK2A1 (128080960): casein kinase II subunit alpha [K03097; EC 2.7.11.1]
* CSNK2A2 (128082470): casein kinase II subunit alpha' isoform X1 [K03097; EC 2.7.11.1]
* NKD1 (128082228): protein naked cuticle homolog 1 [K03213]
* CXXC4 (128079862): CXXC-type zinc finger protein 4 [K03344]
* SENP2 (128082134): sentrin-specific protease 2 [K03345; EC 3.4.22.68]
* GSK3B (128072414): glycogen synthase kinase-3 beta [K03083; EC 2.7.11.26]
* CTNNB1 (128086077): catenin beta-1 isoform X1 [K02105]
* AXIN1 (128079319): axin-1 [K02157]
* AXIN2 (128083107): axin-2 isoform X1 [K04385]
* APC2 (128088929): adenomatous polyposis coli protein 2 isoform X1 [K02085]
* APC (128089479): adenomatous polyposis coli protein isoform X1 [K02085]
* CSNK1A1 (128081464): casein kinase I isoform X1 [K08957; EC 2.7.11.1]
* TCF7 (128083971): transcription factor 7 isoform X1 [K02620]
* TCF7L1 (128090167): transcription factor 7-like 1 isoform X1 [K04490]
* TCF7L2 (128077851): transcription factor 7-like 2 isoform X1 [K04491]
* LEF1 (128079992): lymphoid enhancer-binding factor 1 isoform X1 [K04492]
* LZTS2 (128077713): leucine zipper putative tumor suppressor 2 [K26471]
* CTNNBIP1 (128084851): beta-catenin-interacting protein 1 [K04493]
* CBY1 (128073596): protein chibby homolog 1 [K23402]
* MCC (128089487): colorectal mutant cancer protein isoform X1 [K26734]
* SIRT1 (128078110): NAD-dependent protein deacetylase sirtuin-1 [K11411; EC 2.3.1.286]
* 128090702: transcription factor SOX-17-like [K04495]
* 128090703: transcription factor SOX-17-like [K04495]
* CTBP2 (128077531): C-terminal-binding protein 2 isoform X1 [K04496; EC 1.1.1.428]
* CTBP1 (128079832): C-terminal-binding protein 1 isoform X1 [K04496; EC 1.1.1.428]
* 128083801: C-terminal-binding protein 2 [K04496; EC 1.1.1.428]
* 128073677: transducin-like enhancer protein 1 isoform X1 [K04497]
* TLE3 (128075275): transducin-like enhancer protein 3 isoform X1 [K04497]
* TLE1 (128089393): transducin-like enhancer protein 1 isoform X1 [K04497]
* TLE4 (128089394): transducin-like enhancer protein 4 isoform X1 [K04497]
* 128090356: transducin-like enhancer protein 2 isoform X1 [K04497]
* CTNND2 (128091004): catenin delta-2 isoform X1 [K23491]
* EP300 (128073176): histone acetyltransferase p300 isoform X1 [K04498; EC 2.3.1.48]
* CREBBP (128078939): CREB-binding protein isoform X1 [K04498; EC 2.3.1.48]
* RUVBL1 (128078518): ruvB-like 1 [K04499; EC 5.6.2.4]
* 128074252: mothers against decapentaplegic homolog 4 [K04501]
* 128090580: LOW QUALITY PROTEIN: mothers against decapentaplegic homolog 4-like [K04501]
* SMAD3 (128075634): mothers against decapentaplegic homolog 3 isoform X1 [K23605]
* MAP3K7 (128075775): mitogen-activated protein kinase kinase kinase 7 isoform X1 [K04427; EC 2.7.11.25]
* NLK (128083625): serine/threonine-protein kinase NLK isoform X1 [K04468; EC 2.7.11.24]
* MYC (128091562): myc proto-oncogene protein [K04377]
* JUN (128072448): transcription factor Jun [K04448]
* CCND1 (128086508): G1/S-specific cyclin-D1 isoform X1 [K04503]
* CCND2 (128084476): G1/S-specific cyclin-D2 isoform X1 [K10151]
* CCND3 (128087997): G1/S-specific cyclin-D3 isoform X1 [K10152]
* CCN4 (128091221): CCN family member 4 isoform X1 [K22471]
* PPARD (128087990): peroxisome proliferator-activated receptor delta isoform X1 [K04504]
* MMP7 (128074819): matrilysin [K01397; EC 3.4.24.23]
* PSEN1 (128086668): presenilin-1 isoform X1 [K04505; EC 3.4.23.-]
* PRKACB (128072854): cAMP-dependent protein kinase catalytic subunit beta isoform X1 [K04345; EC 2.7.11.11]
* SIAH1 (128081894): E3 ubiquitin-protein ligase SIAH1 [K04506; EC 2.3.2.27]
* CACYBP (128072417): calcyclin-binding protein [K04507]
* SKP1 (128083975): S-phase kinase-associated protein 1 [K03094]
* TBL1X (128071831): F-box-like/WD repeat-containing protein TBL1X [K04508]
* TBL1XR1 (128082425): F-box-like/WD repeat-containing protein TBL1XR1 [K04508]
* BTRC (128077484): F-box/WD repeat-containing protein 1A isoform X1 [K03362]
* FBXW11 (128081548): F-box/WD repeat-containing protein 11 isoform X1 [K03362]
* CUL1 (128087775): cullin-1 isoform X1 [K03347]
* RBX1 (128073610): E3 ubiquitin-protein ligase RBX1 [K03868; EC 2.3.2.32]
* CELSR1 (128079692): cadherin EGF LAG seven-pass G-type receptor 1 [K04600]
* CELSR2 (128090241): cadherin EGF LAG seven-pass G-type receptor 2 isoform X1 [K04601]
* CELSR3 (128078348): cadherin EGF LAG seven-pass G-type receptor 3 isoform X1 [K04602]
* VANGL1 (128072517): vang-like protein 1 [K04510]
* VANGL2 (128090650): vang-like protein 2 [K04510]
* PRICKLE1 (128073787): prickle-like protein 1 [K04511]
* PRICKLE2 (128078459): prickle-like protein 2 isoform X1 [K04511]
* INVS (128091157): inversin isoform X1 [K19626]
* ANKRD6 (128084415): ankyrin repeat domain-containing protein 6 isoform X1 [K21435]
* DAAM2 (128080697): disheveled-associated activator of morphogenesis 2 isoform X1 [K04512]
* DAAM1 (128086840): LOW QUALITY PROTEIN: disheveled-associated activator of morphogenesis 1 [K04512]
* RHOA (128078777): transforming protein RhoA [K04513]
* ROCK2 (128084251): rho-associated protein kinase 2 [K17388; EC 2.7.11.39]
* RAC1 (128079308): ras-related C3 botulinum toxin substrate 1 isoform X1 [K04392]
* RAC2 (128073655): ras-related C3 botulinum toxin substrate 2 isoform X1 [K07860]
* RAC3 (128083202): ras-related C3 botulinum toxin substrate 3 [K07861]
* MAPK8 (128077983): mitogen-activated protein kinase 8 isoform X1 [K04440; EC 2.7.11.24]
* MAPK10 (128079966): mitogen-activated protein kinase 10 isoform X1 [K04440; EC 2.7.11.24]
* MAPK9 (128083876): mitogen-activated protein kinase 9 isoform X1 [K04440; EC 2.7.11.24]
* GPC4 (128075820): glypican-4 [K08110]
* ROR1 (128072737): inactive tyrosine-protein kinase transmembrane receptor ROR1 isoform X1 [K05122; EC 2.7.10.1]
* ROR2 (128089490): tyrosine-protein kinase transmembrane receptor ROR2 [K05123; EC 2.7.10.1]
* RYK (128082131): tyrosine-protein kinase RYK isoform X1 [K05128; EC 2.7.10.1]
* PLCB1 (128075392): 1-phosphatidylinositol 4,5-bisphosphate phosphodiesterase beta-1 isoform X1 [K05858; EC 3.1.4.11]
* PLCB2 (128086570): 1-phosphatidylinositol 4,5-bisphosphate phosphodiesterase beta-2 isoform X1 [K05858; EC 3.1.4.11]
* PLCB4 (128087418): 1-phosphatidylinositol 4,5-bisphosphate phosphodiesterase beta-4 isoform X1 [K05858; EC 3.1.4.11]
* CAMK2G (128078211): calcium/calmodulin-dependent protein kinase type II subunit gamma isoform X1 [K04515; EC 2.7.11.17]
* CAMK2D (128079887): calcium/calmodulin-dependent protein kinase type II subunit delta isoform X1 [K04515; EC 2.7.11.17]
* CAMK2A (128081602): calcium/calmodulin-dependent protein kinase type II subunit alpha isoform X1 [K04515; EC 2.7.11.17]
* CAMK2B (128090212): calcium/calmodulin-dependent protein kinase type II subunit beta isoform X1 [K04515; EC 2.7.11.17]
* PPP3CB (128078201): serine/threonine-protein phosphatase 2B catalytic subunit beta isoform isoform X1 [K04348; EC 3.1.3.16]
* PPP3CA (128079870): protein phosphatase 3 catalytic subunit alpha isoform X1 [K04348; EC 3.1.3.16]
* PPP3CC (128090046): serine/threonine-protein phosphatase 2B catalytic subunit gamma isoform isoform X1 [K04348; EC 3.1.3.16]
* PPP3R1 (128078635): calcineurin subunit [K06268]
* PRKCA (128083108): protein kinase [K02677; EC 2.7.11.13]

## Compounds on the reference map, across all species
Calcium cation

## Related pathways
* MAPK signaling pathway; Cell cycle; p53 signaling pathway; Ubiquitin mediated proteolysis; TGF-beta signaling pathway; Focal adhesion; Adherens junction
